Transferases: transferring nitrogenous groups (EC 2.6) in the metabolic network seed_Seed242231_4 of Neisseria gonorrhoeae (strain ATCC 700825 / FA 1090)

- O-Phospho-4-hydroxy-L-threonine:2-oxoglutarate aminotransferase (rxn03445): 2-oxoglutarate + 4-(phosphooxy)-L-threonine <=> (R)-3-hydroxy-2-oxo-4-phosphooxybutanoate + L-glutamate [cytoplasm]. Genes: peg.1130. EC 2.6.1.52
- N-Succinyl-L-2,6-diaminoheptanedioate:2-oxoglutarate amino-transferase (rxn03087): 2-oxoglutarate + N-succinyl-(2S,6S)-2,6-diaminopimelate <=> (S)-2-succinylamino-6-oxoheptanedioate + L-glutamate [cytoplasm]. Genes: peg.28. EC 2.6.1.17
- L-Valine:pyruvate aminotransferase (rxn00904): L-alanine + 3-methyl-2-oxobutanoate <=> L-valine + pyruvate [cytoplasm]. Genes: peg.781. EC 2.6.1.66
- pyridoxine 5'-phosphate synthase (rxn04070): 3-amino-2-oxopropyl phosphate + 1-deoxy-D-xylulose 5-phosphate => H(+) + pyridoxine 5'-phosphate + phosphate + 2 H2O [cytoplasm]. Genes: peg.1525. EC 2.6.99.2
- L-Phenylalanine:2-oxoglutarate aminotransferase (rxn00493): 2-oxoglutarate + L-phenylalanine <=> 3-phenylpyruvate + L-glutamate [cytoplasm]. Genes: peg.1273 or peg.1303. EC 2.6.1.1, 2.6.1.42, 2.6.1.57, 2.6.1.9
- L-tyrosine:2-oxoglutarate aminotransferase (rxn00527): 2-oxoglutarate + L-tyrosine <=> 3-(4-hydroxyphenyl)pyruvate + L-glutamate [cytoplasm]. Genes: peg.1273 or peg.1303. EC 2.6.1.1, 2.6.1.5, 2.6.1.57, 2.6.1.9
- L-glutamine:D-fructose-6-phosphate isomerase (deaminating) (rxn00555): beta-D-fructose 6-phosphate + L-glutamine <=> alpha-D-glucosamine 6-phosphate + L-glutamate [cytoplasm]. Genes: peg.1955. EC 2.6.1.16
- L-arogenate:2-oxoglutarate aminotransferase (rxn01270): L-aspartate + prephenate <=> oxaloacetate + L-arogenate [cytoplasm]. Genes: peg.1273. EC 2.6.1.1, 2.6.1.78
- 4-Hydroxy-L-glutamate:2-oxoglutarate aminotransferase (rxn02339): 4-hydroxy-2-oxoglutarate + L-glutamate <=> 2-oxoglutarate + (4S)-4-hydroxy-L-glutamate [cytoplasm]. Genes: peg.1430. EC 2.6.1.23
- S-Adenosyl-L-methionine:8-amino-7-oxononanoate aminotransferase (rxn02312): (7R,8S)-7,8-diammoniononanoate + S-adenosyl-4-methylsulfanyl-2-oxobutanoate <=> S-adenosyl-L-methionine + (8S)-8-amino-7-oxononanoate [cytoplasm]. Genes: peg.498. EC 2.6.1.62
- 3-Phosphoserine:2-oxoglutarate aminotransferase (rxn02914): O-phospho-L-serine + 2-oxoglutarate <=> 3-phosphooxypyruvate + L-glutamate [cytoplasm]. Genes: peg.1130. EC 2.6.1.52
- L-Isoleucine:2-oxoglutarate aminotransferase (rxn01575): (S)-3-methyl-2-oxopentanoate + L-glutamate <=> L-isoleucine + 2-oxoglutarate [cytoplasm]. Genes: peg.1806. EC 2.6.1.42
- L-Aspartate:2-oxoglutarate aminotransferase (rxn00260): L-aspartate + 2-oxoglutarate <=> oxaloacetate + L-glutamate [cytoplasm]. Genes: peg.1430. EC 2.6.1.1
- L-Leucine:2-oxoglutarate aminotransferase (rxn00806): L-leucine + 2-oxoglutarate <=> 4-methyl-2-oxopentanoate + L-glutamate [cytoplasm]. Genes: peg.1806. EC 2.6.1.42
- N2-Acetyl-L-ornithine:2-oxoglutarate aminotransferase (rxn01637): N-acetyl-L-glutamate 5-semialdehyde + L-glutamate <=> 2-oxoglutarate + N(2)-acetyl-L-ornithine [cytoplasm]. Genes: peg.520. EC 2.6.1.11
- chorismate:L-glutamine aminotransferase (rxn01257): 4-amino-4-deoxychorismate + L-glutamate <=> chorismate + L-glutamine [cytoplasm]. Genes: peg.1062 or peg.1374. EC 2.6.1.85
- 5-Amino-2-oxopentanoate:2-oxoglutarate aminotransferase (rxn02320): 2-oxoglutarate + L-histidinol phosphate <=> 3-(imidazol-4-yl)-2-oxopropyl phosphate + L-glutamate [cytoplasm]. Genes: peg.1303. EC 2.6.1.9
- L-Valine:2-oxoglutarate aminotransferase (rxn00903): L-valine + 2-oxoglutarate <=> 3-methyl-2-oxobutanoate + L-glutamate [cytoplasm]. Genes: peg.1806. EC 2.6.1.42
